One subsystem of AGORA2 Haemophilus sputorum HK 2154, a genome-scale metabolic model of Haemophilus sputorum HK 2154, version 2.01: 4 reactions and 3 genes.
Reactions are grouped by the subsystem they have in other AGORA2 strains.

1. CMP-N-acetylneuraminate:alpha-N-acetylneuraminyl-2,3-beta-D-galactoside alpha-2,8-N-acetylneuraminyltransferase
   CMP-N-acetyl-beta-neuraminate(2-) + alpha-N-acetylneuraminosyl-(2->3)-beta-D-galactosyl-(1->4)-beta-D-glucosylceramide(1-) ⇌ CMP + GD3 + proton  (cytoplasm)
   Genes: ispA

2. CMP-N-acetylneuraminate:alpha-N-acetylneuraminyl-2,3-beta-D-galactoside alpha-2,8-N-acetylneuraminyltransferase
   alpha-N-Acetylneuraminyl-2,3-beta-D-galactosyl-R + CMP-N-acetyl-beta-neuraminate(2-) ⇌ alpha-N-Acetylneuraminyl-2,8-alpha-N-acetylneuraminyl-2,3-beta-D- galactosyl-R + CMP + proton  (cytoplasm)
   Genes: ispA

3. D-Galactosyl-N-acetyl-D-galactosaminyl-(N-acetylneuraminyl)-D- galactosyl-D-glucosylceramide galactohydrolase
   ganglioside GM1 + Water ⇌ N-Acetyl-D-galactosaminyl-1,4-beta-N-acetylneuraminyl-2,3-alpha-D- galactosyl-1,4-beta-D-glucosylceramide + D-Galactose  (cytoplasm)
   Genes: HMPREF1128_RS05220 or HMPREF1128_RS05220

4. UDP-alpha-D-galactose:D-galactosyl-(1->4)-beta-D-glucosyl-R 3-beta-galactosyltransferase
   D-Galactosyl-1,4-beta-D-glucosyl-R + UDP-D-galactose(2-) ⇌ D-Galactosyl-1,3-beta-D-galactosyl-1,4-beta-D-glucosyl-R + proton + UDP  (cytoplasm)
   Genes: lpxB or lpxB

Subsystem: N-glycan degradation